ABC transporters - Methanofollis formosanus
KEGG pathway mfk02010
Organism: Methanofollis formosanus (Prokaryotes > Archaea > Methanobacteriota > Methanofollis)
Projected from a reference pathway through KEGG orthologs, so not all of it need apply to this organism.
Only part of this genome's gene assignments is listed here.
Class: Environmental Information Processing > Membrane transport

The ATP-binding cassette (ABC) transporters form one of the largest known protein families, and are widespread in bacteria, archaea, and eukaryotes. They couple ATP hydrolysis to active transport of a wide variety of substrates such as ions, sugars, lipids, sterols, peptides, proteins, and drugs. The structure of a prokaryotic ABC transporter usually consists of three components; typically two integral membrane proteins each having six transmembrane segments, two peripheral proteins that bind and hydrolyze ATP, and a periplasmic (or lipoprotein) substrate-binding protein. Many of the genes for the three components form operons as in fact observed in many bacterial and archaeal genomes. On the other hand, in a typical eukaryotic ABC transporter, the membrane spanning protein and the ATP-binding protein are fused, forming a multi-domain protein with the membrane-spanning domain (MSD) and the nucleotide-binding domain (NBD).

[Interactions and regulation (reference wiring, genes placed by orthology)]
- Orthophosphate is linked to the complex of E2N92_12650 [pstB] + pstA (relation type not given).
- Molybdate/Tungstate is linked to the complex of E2N92_03465 [wtpC] + wtpA (relation type not given).
- Tungstate is linked to E2N92_09430 [tupC] (relation type not given).
- Alkanesulfonate is linked to E2N92_12030 [ssuB] (relation type not given).
- Molybdate is linked to the complex of E2N92_09455 [modC] + modA (relation type not given).
- Betaine/Choline/L-Proline is linked to the complex of E2N92_00485 [proV] + E2N92_00475 [proX] (relation type not given).
- Betaine/Choline/L-Proline is linked to E2N92_12520 [opuA] (relation type not given).
- Zinc cation is linked to the complex of E2N92_07860 [znuC] + E2N92_07865 [znuA] (relation type not given).
- Zinc cation/Manganese/Fe2+ is linked to E2N92_07755 [troB] (relation type not given).
- Cobalt ion is linked to cbiQ (relation type not given).
- Nickel is linked to cbiQ (relation type not given).
- Biotin is linked to E2N92_03205 [ecfT] (relation type not given).

[Genes]
- E2N92_00485: glycine betaine\/L-proline ABC transporter ATP-binding protein [K02000; EC 7.6.2.9]
- E2N92_00475: glycine betaine ABC transporter substrate-binding protein [K02002]
- cbiQ (E2N92_03650): cobalt/nickel transport system permease protein [K02008]
- cbiQ (E2N92_04835): cobalt/nickel transport system permease protein [K02008]
- E2N92_09455: ATP-binding cassette domain-containing protein [K02017; EC 7.3.2.5]
- modA (E2N92_09440): molybdate transport system substrate-binding protein [K02020]
- E2N92_12650: phosphate ABC transporter ATP-binding protein [K02036; EC 7.3.2.1]
- pstA (E2N92_12655): phosphate transport system permease protein [K02037]
- E2N92_12520: ATP-binding cassette domain-containing protein [K05847; EC 7.6.2.9]
- E2N92_09430: ABC transporter ATP-binding protein [K06857; EC 7.3.2.6]
- E2N92_07865: zinc ABC transporter substrate-binding protein [K09815]
- E2N92_07860: metal ABC transporter ATP-binding protein [K09817; EC 7.2.2.20]
- E2N92_07755: ATP-binding cassette domain-containing protein [K11710; EC 7.2.2.5]
- E2N92_12475: ABC transporter ATP-binding protein [K14699; EC 7.-.-.-]
- wtpA (E2N92_03105): molybdate/tungstate transport system substrate-binding protein [K15495]
- wtpA (E2N92_03455): molybdate/tungstate transport system substrate-binding protein [K15495]
- E2N92_03465: ATP-binding cassette domain-containing protein [K15497; EC 7.3.2.5, 7.3.2.6]
- E2N92_12030: ABC transporter ATP-binding protein [K15555; EC 7.6.2.14]
- E2N92_03205: energy-coupling factor transporter transmembrane protein EcfT [K16785]
